Secondary bile acid biosynthesis - Helicobacter mustelae
KEGG pathway hms00121
Organism: Helicobacter mustelae (Prokaryotes > Bacteria > Campylobacterota > Helicobacter)
Genes are placed on KEGG's reference pathway by orthology. The organism may not use every step.
Class: Metabolism > Lipid metabolism

[Genes]
- HMU14020: putative oxidoreductase [K00076; EC 1.1.1.159]
